One subsystem of AGORA2 Prevotella brevis ATCC 19188, a genome-scale metabolic model of Prevotella brevis ATCC 19188, version 2.01: 12 reactions and 9 genes.
Reactions are grouped by the subsystem they have in other AGORA2 strains.

1. dCMP deaminase irreversible
   dCMP + H2O + H+ → dUMP + Ammonium  (cytoplasm)
   Genes: g.242253.CDS.2324

2. 5-Nucleotidase (dUMP), EC 3.1.3.5, 3.1.3.89
   dUMP + H2O → Deoxyuridine + phosphate  (cytoplasm)
   Genes: g.242253.CDS.54 or g.242253.CDS.2246 or g.242253.CDS.923

3. dCTP aminohydrolase (dUMP-forming)
   dCTP + 2 H2O → dUMP + Ammonium + Diphosphate  (cytoplasm)
   Genes: g.242253.CDS.1957

4. Dihydrouracil Dehydrogenase (NADP), EC 1.3.1.2
   5,6-dihydrouracil + NADP+ ⇌ H+ + NADPH + uracil  (cytoplasm)
   Genes: g.242253.CDS.1618

5. Dihydrothymin Dehydrogenase (NADP), EC 1.3.1.2
   5,6-dihydrothymine + NADP+ ⇌ H+ + NADPH + Thymine  (cytoplasm)
   Genes: g.242253.CDS.1618

6. DUTP Diphosphatase, EC 3.6.1.-, 3.6.1.23, 3.6.1.9
   dUTP + H2O → dUMP + H+ + Diphosphate  (cytoplasm)
   Genes: g.242253.CDS.295 or g.242253.CDS.1588

7. 5-Nucleotidase (UMP), EC 3.1.3.5
   H2O + UMP → phosphate + Uridine  (cytoplasm)
   Genes: g.242253.CDS.54 or g.242253.CDS.2246

8. 5-Nucleotidase (dCMP), EC 3.1.3.5, 3.1.3.89
   dCMP + H2O → Deoxycytidine + phosphate  (cytoplasm)
   Genes: g.242253.CDS.2246 or g.242253.CDS.54

9. Deoxycytidine Deaminase, EC 3.5.4.5
   Deoxycytidine + H2O + H+ → Deoxyuridine + Ammonium  (cytoplasm)
   Genes: g.242253.CDS.1957 or g.242253.CDS.558

10. 5-Nucleotidase (CMP), EC 3.1.3.5, 3.1.3.91
   CMP + H2O → Cytidine + phosphate  (cytoplasm)
   Genes: g.242253.CDS.54 or g.242253.CDS.2246

11. Cytidine Deaminase, EC 3.5.4.5
   Cytidine + H2O + H+ → Ammonium + Uridine  (cytoplasm)
   Genes: g.242253.CDS.1957 or g.242253.CDS.558

12. 5-Nucleotidase (dTMP), EC 3.1.3.35, 3.1.3.5, 3.1.3.89
   dTMP + H2O → phosphate + Thymidine  (cytoplasm)
   Genes: g.242253.CDS.54 or g.242253.CDS.2246

Genes: g.242253.CDS.1957, g.242253.CDS.558, g.242253.CDS.2324, g.242253.CDS.1618, g.242253.CDS.295, g.242253.CDS.1588, g.242253.CDS.54, g.242253.CDS.2246, g.242253.CDS.923

Subsystem: Pyrimidine catabolism